A KEGG organism pathway
Organism: Macrosteles quadrilineatus (aster leafhopper) (Eukaryotes > Animals > Insects > other Insecta)
Derived from the reference map by orthology, which does not show that the pathway is active here.

## Reactions
  Delta7-Avenasterol => 5-Dehydroavenasterol. Delta7-Avenasterol + 2 Ferrocytochrome b5 + Oxygen + 2 H+ <=> 5-Dehydroavenasterol + 2 Ferricytochrome b5 + 2 H2O (R07486, EC 1.14.19.20). Catalysed by Delta7-sterol 5-desaturase: 128990785, 128990795.
  Isofucosterol => beta-Sitosterol. Isofucosterol + NADPH + H+ <=> beta-Sitosterol + NADP+ (R07488, EC 1.3.1.-). Catalysed by Delta24-sterol reductase: 128986855, 128987384, 129000948, 129000992.
  Episterol => 5-Dehydroepisterol. Episterol + 2 Ferrocytochrome b5 + Oxygen + 2 H+ <=> 5-Dehydroepisterol + 2 Ferricytochrome b5 + 2 H2O (R07491, EC 1.14.19.20). Catalysed by Delta7-sterol 5-desaturase: 128990785, 128990795.
  24-Methylenecholesterol => Campesterol. 24-Methylenecholesterol + NADPH + H+ <=> Campesterol + NADP+ (R07493, EC 1.3.1.-). Catalysed by Delta24-sterol reductase: 128986855, 128987384, 129000948, 129000992.
  4,4-Dimethyl-5alpha-cholesta-8,14,24-trien-3beta-ol => 14-Demethyllanosterol. 14-Demethyllanosterol + NADP+ <=> 4,4-Dimethyl-5alpha-cholesta-8,14,24-trien-3beta-ol + NADPH + H+ (R05639, EC 1.3.1.70). Catalysed by Delta14-sterol reductase (lamin-B receptor): LBR (128992624).
  Zymosterol <=> 5alpha-Cholest-8-en-3beta-ol. Zymosterol + NADPH + H+ <=> 5alpha-Cholest-8-en-3beta-ol + NADP+ (R07498, EC 1.3.1.72). Catalysed by Delta24-sterol reductase: 128986855, 128987384, 129000948, 129000992.
  Lathosterol => 7-Dehydrocholesterol. Lathosterol + 2 Ferrocytochrome b5 + Oxygen + 2 H+ <=> 7-Dehydrocholesterol + 2 Ferricytochrome b5 + 2 H2O (R07215, EC 1.14.19.20). Catalysed by Delta7-sterol 5-desaturase: 128990785, 128990795.
  Episterol => 5,7,24(28)-Ergostatrienol. Episterol + 2 Ferrocytochrome b5 + Oxygen + 2 H+ <=> 5,7,24(28)-Ergostatrienol + 2 Ferricytochrome b5 + 2 H2O (R07505). Catalysed by Delta7-sterol 5-desaturase: 128990785, 128990795.
  24-Methylenecholesterol => 24-epi-Campesterol. 24-Methylenecholesterol + NADPH + H+ <=> 24-epi-Campesterol + NADP+ (R11096, EC 1.3.1.-). Catalysed by Delta24-sterol reductase: 128986855, 128987384, 129000948, 129000992.
  Lanosterol <=> 24,25-Dihydrolanosterol. Lanosterol + NADPH + H+ <=> 24,25-Dihydrolanosterol + NADP+ (R03689, EC 1.3.1.72). Catalysed by Delta24-sterol reductase: 128986855, 128987384, 129000948, 129000992.
  14-Demethyllanosterol <=> 4,4-Dimethyl-5alpha-cholesta-8-en-3beta-ol. 14-Demethyllanosterol + NADPH + H+ <=> 4,4-Dimethyl-5alpha-cholesta-8-en-3beta-ol + NADP+ (R07499, EC 1.3.1.72). Catalysed by Delta24-sterol reductase: 128986855, 128987384, 129000948, 129000992.
  7-Dehydrodesmosterol <=> 7-Dehydrocholesterol. 7-Dehydrodesmosterol + NADPH + H+ <=> 7-Dehydrocholesterol + NADP+ (R07507, EC 1.3.1.72). Catalysed by Delta24-sterol reductase: 128986855, 128987384, 129000948, 129000992.
  Lathosterol <=> 5alpha-Cholesta-7,24-dien-3beta-ol. Lathosterol + NADP+ <=> 5alpha-Cholesta-7,24-dien-3beta-ol + NADPH + H+ (R05703, EC 1.3.1.72). Catalysed by Delta24-sterol reductase: 128986855, 128987384, 129000948, 129000992.
  Cholesterol <=> Desmosterol. Cholesterol + NADP+ <=> Desmosterol + H+ + NADPH (R01457, EC 1.3.1.72). Catalysed by Delta24-sterol reductase: 128986855, 128987384, 129000948, 129000992.
  Cholesterol ester => Cholesterol. Cholesterol ester + H2O <=> Cholesterol + Fatty acid (R01462, EC 3.1.1.13). Catalysed by lysosomal acid lipase/cholesteryl ester hydrolase: 128981879, 128982558, 128984134, 128985411, 128985772, 128986718, 128987098, 128987209, 128987234, 128987852, 128987990, 128994380, 129001124, 129003614, 129003662, 129003664, 129005995.
  Calcidiol => Secalciferol. Calcidiol + 2 Reduced adrenal ferredoxin + 2 H+ + Oxygen <=> Secalciferol + 2 Oxidized adrenal ferredoxin + H2O (R09516, EC 1.14.15.16). Catalysed by vitamin D3 24-hydroxylase: 129004834.
  Calcitriol => Calcitetrol. Calcitriol + 2 Reduced adrenal ferredoxin + 2 H+ + Oxygen <=> Calcitetrol + 2 Oxidized adrenal ferredoxin + H2O (R09515, EC 1.14.15.16). Catalysed by vitamin D3 24-hydroxylase: 129004834.

This pathway is Steroid biosynthesis - Macrosteles quadrilineatus (aster leafhopper).
KEGG pathway mqu00100
Class: Metabolism > Lipid metabolism
